Organism: Alteribacillus iranensis. Proteins placed by automatic annotation (unreviewed entries).

Other members. Genes: lspA (SAMN05192532_101735, A0A1I2A9X3)

Pathway: lipoprotein biosynthesis (signal peptide cleavage) (protein modification) in Alteribacillus iranensis.
